7-cyano-7-deazaguanine biosynthesis in Chondromyces crocatus

Class: Purine metabolism. Proteins placed by automatic annotation (unreviewed entries).

Member: 6-carboxytetrahydropterin synthase (EC 4.1.2.50). Genes: CMC5_001100 (A0A0K1E600)
  7,8-dihydroneopterin 3'-triphosphate + H2O = 6-carboxy-5,6,7,8-tetrahydropterin + triphosphate + acetaldehyde + 2 H(+) [RHEA:27966]
Member: 7-carboxy-7-deazaguanine synthase (EC 4.3.99.3). Genes: queF (CMC5_029290, A0A0K1EDX3)
  6-carboxy-5,6,7,8-tetrahydropterin + H(+) = 7-carboxy-7-carbaguanine + NH4(+) [RHEA:27974]
